One subsystem of Gut microbiome atlas model msp_0717, a genome-scale metabolic model of unclassified Ruminococcus (metagenomic species pangenome msp_0717): 9 reactions.
The model file names no subsystems; reactions are grouped by the subsystem or pathway that their identifiers have in BiGG, VMH, KEGG or MetaCyc, so a group may be only a fragment of its pathway.

1. ATP:4-amino-5-hydroxymethyl-2-methylpyrimidine 5-phosphotransferase, EC 2.7.1.49
   ATP + Toxopyrimidine => ADP + 4-Amino-5-phosphomethyl-2-methylpyrimidine  (cytosol)

2. ATP:4-amino-2-methyl-5-phosphomethylpyrimidine phosphotransferase, EC 2.7.4.7
   ATP + 4-Amino-5-phosphomethyl-2-methylpyrimidine <=> ADP + 4-Amino-2-methyl-5-diphosphomethylpyrimidine  (cytosol)

3. 2-Methyl-4-amino-5-hydroxymethylpyrimidine-diphosphate:4-methyl-5-, EC 2.5.1.3
   H+ + 4-Methyl-5--2-phosphoethyl-thiazole + 4-Amino-2-methyl-5-diphosphomethylpyrimidine <=> PPi + Thiamine phosphate  (cytosol)

4. thiamin phosphatase, extracellular, EC 3.1.3.-, 3.1.3.2
   H2O + Thiamine phosphate => Phosphate + H+ + Thiamin  (cytosol)

5. ATP:thiamin pyrophosphotransferase, EC 2.7.6.2
   ATP + Thiamin => AMP + TPP  (cytosol)

6. Thiamin diphosphate phosphohydrolase, EC 3.6.1.15
   H2O + TPP => Phosphate + H+ + Thiamine phosphate  (cytosol)

7. ATP:thiamin pyrophosphotransferase, EC 2.7.4.15, 2.7.6.2
   ATP + TPP <=> ADP + Thiamin triphosphate  (cytosol)

8. 1-Deoxy-D-xylulose-5-phosphate pyruvate-lyase (carboxylating), EC 2.2.1.7
   Pyruvate + H+ + Glyceraldehyde3-phosphate => CO2 + 1-deoxy-D-xylulose5-phosphate  (cytosol)

9. L-cysteine:[ThiI] sulfurtransferase, EC 2.8.1.7
   L-Cysteine + C15811 <=> L-Alanine + C15812  (cytosol)

Subsystem: Thiamine metabolism